One subsystem of EMBL GEMs Mycoplasma sturni DSM 22021, a genome-scale metabolic model of Mycoplasma sturni DSM 22021: 15 reactions.
The model file names no subsystems; reactions are grouped by the subsystem or pathway that their identifiers have in BiGG, VMH, KEGG or MetaCyc, so a group may be only a fragment of its pathway.

- H2O + Tetradecanoyl-CoA (n-C14:0CoA) → Coenzyme A + H+ + Tetradecanoate (n-C14:0) in the cytosol. Fatty-acid-CoA thioesterase (tetradecanoate) (EC 3.1.2.2), no gene assigned.
- Acyl carrier protein + ATP + Tetradecanoate (n-C14:0) → AMP + Myristoyl-ACP (n-C14:0ACP) + Diphosphate in the cytosol. Acyl-[acyl-carrier-protein] synthetase (n-C14:0) (EC 6.2.1.20), no gene assigned.
- H2O + Palmitoyl-CoA (n-C16:0CoA) → Coenzyme A + H+ + Hexadecanoate (n-C16:0) in the cytosol. Fatty-acid-CoA thioesterase (hexadecanoate) (EC 3.1.2.22), no gene assigned.
- Acyl carrier protein + ATP + Hexadecanoate (n-C16:0) → AMP + Palmitoyl-ACP (n-C16:0ACP) + Diphosphate in the cytosol. Acyl-[acyl-carrier-protein] synthetase  (n-C16:0) (EC 6.2.1.20), no gene assigned.
- ATP [cytosol] + Coenzyme A [cytosol] + H+ [periplasm] + Tetradecenoate (n-C14:1) [periplasm] → AMP [cytosol] + H+ [cytosol] + Diphosphate [cytosol] + Tetradecenoyl-CoA (n-C14:1CoA) [cytosol]. Fatty-acid-CoA ligase (tetradecenoate transport via vectoral Co-A coupling), no gene assigned.
- H2O + Tetradecenoyl-CoA (n-C14:1CoA) → Coenzyme A + H+ + Tetradecenoate (n-C14:1) in the cytosol. Fatty-acid-CoA thioesterase (tetradecenoate), no gene assigned.
- ATP [cytosol] + Coenzyme A [cytosol] + H+ [periplasm] + Hexadecenoate (n-C16:1) [periplasm] → AMP [cytosol] + H+ [cytosol] + Hexadecenoyl-CoA (n-C16:1CoA) [cytosol] + Diphosphate [cytosol]. Fatty-acid-CoA ligase (hexadecenoate transport via vectoral Co-A coupling), no gene assigned.
- H2O + Hexadecenoyl-CoA (n-C16:1CoA) → Coenzyme A + H+ + Hexadecenoate (n-C16:1) in the cytosol. Fatty-acid-CoA thioesterase (hexadecenoate), no gene assigned.
- Acyl carrier protein + ATP + Hexadecenoate (n-C16:1) → AMP + Cis-hexadec-9-enoyl-[acyl-carrier protein] (n-C16:1) + Diphosphate in the cytosol. Acyl-[acyl-carrier-protein] synthetase  (n-C16:1), no gene assigned.
- ATP [cytosol] + Coenzyme A [cytosol] + H+ [periplasm] + Octadecanoate (n-C18:0) [periplasm] → AMP [cytosol] + H+ [cytosol] + Diphosphate [cytosol] + Stearoyl-CoA (n-C18:0CoA) [cytosol]. Fatty-acid-CoA ligase (octadecanoate transport via vectoral Co-A coupling), no gene assigned.
- ATP [cytosol] + Coenzyme A [cytosol] + H+ [periplasm] + Octadecenoate (n-C18:1) [periplasm] → AMP [cytosol] + H+ [cytosol] + Octadecenoyl-CoA (n-C18:1CoA) [cytosol] + Diphosphate [cytosol]. Fatty-acid-CoA ligase (octadecenoate transport via vectoral Co-A coupling), no gene assigned.
- Undecaprenyl-diphospho-N-acetylmuramoyl-(N-acetylglucosamine)-L-ala-D-glu-meso-2,6-diaminopimeloyl-D-ala-D-ala [cytosol] ⇌ Undecaprenyl-diphospho-N-acetylmuramoyl-(N-acetylglucosamine)-L-ala-D-glu-meso-2,6-diaminopimeloyl-D-ala-D-ala [extracellular space]. PBP substrate translocator, no gene assigned.
- Acyl carrier protein + ATP + Octadecanoate (n-C18:0) → AMP + Octadecanoyl-ACP (n-C18:0ACP) + Diphosphate in the cytosol. Acyl-[acyl-carrier-protein] synthetase  (n-C18:0) (EC 6.2.1.20), no gene assigned.
- Acyl carrier protein + ATP + Dodecanoate (n-C12:0) → AMP + Dodecanoyl-ACP (n-C12:0ACP) + Diphosphate in the cytosol. Acyl-[acyl-carrier-protein] synthetase  (n-C12:0) (EC 6.2.1.), no gene assigned.
- Dodecanoyl-ACP (n-C12:0ACP) + H2O → Acyl carrier protein + Dodecanoate (n-C12:0) + H+ in the cytosol. Fatty-acyl-ACP hydrolase (EC 3.1.2.21), no gene assigned.

Subsystem: Cell Envelope Biosynthesis